A KEGG organism pathway
Organism: Thermus oshimai (Prokaryotes > Bacteria > Deinococcota > Thermus)
Genes are placed on KEGG's reference pathway by orthology. The organism may not use every step.

Reactions
Malonyl-CoA + Acyl-carrier protein => Malonyl-[acyl-carrier protein]. Malonyl-CoA + Acyl-carrier protein <=> CoA + Malonyl-[acyl-carrier protein] (R01626, EC 2.3.1.39). Catalysed by [acyl-carrier-protein] S-malonyltransferase: Theos_0672.
Apo-[acyl-carrier protein] => Acyl-carrier protein. CoA + Apo-[acyl-carrier protein] <=> Adenosine 3',5'-bisphosphate + Acyl-carrier protein (R01625, EC 2.7.8.7). Catalysed by holo-[acyl-carrier protein] synthase: Theos_0430.

Other genes on the map
Theos_0670: acyl carrier protein [K02078]

This pathway is Mycolic acid biosynthesis - Thermus oshimai.
KEGG pathway tos00074
Class: Metabolism > Lipid metabolism

Mycolic acids are alpha-alkyl, beta-hydroxy long-chain fatty acids, which are essential components of the cell walls of mycobacteria and related bacteria such as Nocardia and Rhodococcus. The structures of mycolic acids are composed of a meromycolic chain and an alpha-branch. Functional groups and carbon chain lengths vary depending on the genus, species and strain levels of bacteria. Corynebacteria also synthesize mycolic acids, called corynomycolic acids, which are shorter and less modified than mycobacterial mycolic acids. In mycobacteria, the biosynthetic pathway starts with de novo synthesis and elongation of fatty acids by FAS I and FAS II, respectively. FAS II products undergo further elongation, desaturation and modification to produce meromycolic acids, while carboxylation of very-long-chain acyl-CoA further elongated by FAS I yields carboxyacyl-CoA (alpha-branch). Mycolic beta-ketoester formed by condensation of the activated meromycolic chain and the carboxylated acyl chain, upon reduction, leads to the mature mycolate, TMM (trehalose monomycolate). Mycolyltransferase (Ag85) then catalyzes the transfer of a mycolate from TMM to the cell wall arabinogalactan and to other TMMs to form mAGP and TDM (trehalose dimycolate), respectively.
